L-phenylalanine biosynthesis in Krasilnikovia cinnamomea

Class: Amino-acid biosynthesis. Proteins placed by automatic annotation (unreviewed entries).

Sub-pathway: phenylpyruvate from prephenate
Step 1 of 1: prephenate dehydratase (EC 4.2.1.51). Genes: pheA (EV385_2883, A0A4Q7ZKK1)
  prephenate + H(+) = 3-phenylpyruvate + CO2 + H2O [RHEA:21648]
